Organism: Macaca mulatta. Proteins placed by automatic annotation (unreviewed entries).

Member: alpha-1,3-mannosyl-glycoprotein 2-beta-N-acetylglucosaminyltransferase (EC 2.4.1.101). Genes: MGAT1 (G7MUK4)
  N(4)-(alpha-D-Man-(1->3)-[alpha-D-Man-(1->3)-[alpha-D-Man-(1->6)]-alpha-D-Man-(1->6)]-beta-D-Man-(1->4)-beta-D-GlcNAc-(1->4)-beta-D-GlcNAc)-L-asparaginyl-[protein] (N-glucan mannose isomer 5A1,2) + UDP-N-acetyl-alpha-D-glucosamine = N(4)-{beta-D-GlcNAc-(1->2)-alpha-D-Man-(1->3)-[alpha-D-Man-(1->3)-[alpha-D-Man-(1->6)]-alpha-D-Man-(1->6)]-beta-D-Man-(1->4)-beta-D-GlcNAc-(1->4)-beta-D-GlcNAc}-L-asparaginyl-[protein] + UDP + H(+) [RHEA:11456]
Member: alpha-1,3-mannosyl-glycoprotein 2-beta-N-acetylglucosaminyltransferase (EC 2.4.1.101). Genes: POMGNT1 (A0A5F8AJ59)
  N(4)-(alpha-D-Man-(1->3)-[alpha-D-Man-(1->3)-[alpha-D-Man-(1->6)]-alpha-D-Man-(1->6)]-beta-D-Man-(1->4)-beta-D-GlcNAc-(1->4)-beta-D-GlcNAc)-L-asparaginyl-[protein] (N-glucan mannose isomer 5A1,2) + UDP-N-acetyl-alpha-D-glucosamine = N(4)-{beta-D-GlcNAc-(1->2)-alpha-D-Man-(1->3)-[alpha-D-Man-(1->3)-[alpha-D-Man-(1->6)]-alpha-D-Man-(1->6)]-beta-D-Man-(1->4)-beta-D-GlcNAc-(1->4)-beta-D-GlcNAc}-L-asparaginyl-[protein] + UDP + H(+) [RHEA:11456]
  3-O-(alpha-D-mannosyl)-L-threonyl-[protein] + UDP-N-acetyl-alpha-D-glucosamine = 3-O-(N-acetyl-beta-D-glucosaminyl-(1->2)-alpha-D-mannosyl)-L-threonyl-[protein] + UDP + H(+) [RHEA:54128]
Member: D-ribitol-5-phosphate cytidylyltransferase (EC 2.7.7.40). Genes: ISPD (H9F4S9)
  D-ribitol 5-phosphate + CTP + H(+) = CDP-L-ribitol + diphosphate [RHEA:12456]
  D-ribulose 5-phosphate + CTP + H(+) = CDP-D-ribulose + diphosphate [RHEA:53612]
  D-ribose 5-phosphate + CTP + H(+) = CDP-D-ribose + diphosphate [RHEA:53872]
Member: alpha-1,6-mannosyl-glycoprotein 2-beta-N-acetylglucosaminyltransferase (EC 2.4.1.143). Genes: MGAT2 (G7MXP7)
  an N(4)-{beta-D-GlcNAc-(1->2)-alpha-D-Man-(1->3)-[alpha-D-Man-(1->6)]-beta-D-Man-(1->4)-beta-D-GlcNAc-(1->4)-beta-D-GlcNAc}-L-asparaginyl-[protein] + UDP-N-acetyl-alpha-D-glucosamine = N(4)-{beta-D-GlcNAc-(1->2)-alpha-D-Man-(1->3)-[beta-D-GlcNAc-(1->2)-alpha-D-Man-(1->6)]-beta-D-Man-(1->4)-beta-D-GlcNAc-(1->4)-beta-D-GlcNAc}-L-asparaginyl-[protein] + UDP + H(+) [RHEA:12941]
Member: glycoprotein 6-alpha-L-fucosyltransferase (EC 2.4.1.68). Genes: FUT8 (F7BVV0)
  N(4)-{beta-D-GlcNAc-(1->2)-alpha-D-Man-(1->3)-[beta-D-GlcNAc-(1->2)-alpha-D-Man-(1->6)]-beta-D-Man-(1->4)-beta-D-GlcNAc-(1->4)-beta-D-GlcNAc}-L-asparaginyl-[protein] + GDP-beta-L-fucose = an N(4)-{beta-D-GlcNAc-(1->2)-alpha-D-Man-(1->3)-[beta-D-GlcNAc-(1->2)-alpha-D-Man-(1->6)]-beta-D-Man-(1->4)-beta-D-GlcNAc-(1->4)-[alpha-L-Fuc-(1->6)]-beta-D-GlcNAc}-L-asparaginyl-[protein] + GDP + H(+) [RHEA:12985]
Member: UDP-N-acetylglucosamine--dolichyl-phosphate N-acetylglucosaminephosphotransferase (EC 2.7.8.15). Genes: DPAGT1 (F6TXM3)
  a di-trans,poly-cis-dolichyl phosphate + UDP-N-acetyl-alpha-D-glucosamine = an N-acetyl-alpha-D-glucosaminyl-diphospho-di-trans,poly-cis-dolichol + UMP [RHEA:13289]
Member: dolichyldiphosphatase (EC 3.6.1.43). Genes: DOLPP1 (G7NFK6)
  a di-trans,poly-cis-dolichyl diphosphate + H2O = a di-trans,poly-cis-dolichyl phosphate + phosphate + H(+) [RHEA:14385]
Member: xylosylprotein 4-beta-galactosyltransferase (EC 2.4.1.133). Genes: B4GALT7 (F7G7M8)
  3-O-(beta-D-xylosyl)-L-seryl-[protein] + UDP-alpha-D-galactose = 3-O-(beta-D-galactosyl-(1->4)-beta-D-xylosyl)-L-seryl-[protein] + UDP + H(+) [RHEA:15297]
Member: N-acetylgalactosaminide beta-1,3-galactosyltransferase (EC 2.4.1.122). Genes: C1GALT1 (F7GRL3)
  an N-acetyl-alpha-D-galactosaminyl derivative + UDP-alpha-D-galactose = a beta-D-galactosyl-(1->3)-N-acetyl-alpha-D-galactosaminyl derivative + UDP + H(+) [RHEA:15621]
  a 3-O-[N-acetyl-alpha-D-galactosaminyl]-L-seryl-[protein] + UDP-alpha-D-galactose = a 3-O-[beta-D-galactosyl-(1->3)-N-acetyl-alpha-D-galactosaminyl]-L-seryl-[protein] + UDP + H(+) [RHEA:56200]
  a 3-O-[N-acetyl-alpha-D-galactosaminyl]-L-threonyl-[protein] + UDP-alpha-D-galactose = a 3-O-[beta-D-galactosyl-(1->3)-N-acetyl-alpha-D-galactosaminyl]-L-threonyl-[protein] + UDP + H(+) [RHEA:56196]
Member: alpha-1,6-mannosyl-glycoprotein 6-beta-N-acetylglucosaminyltransferase (EC 2.4.1.155). Genes: MGAT5B (F7AHN1), MGAT5 (G7NB12)
  N(4)-{beta-D-GlcNAc-(1->2)-[beta-D-GlcNAc-(1->4)]-alpha-D-Man-(1->3)-[beta-D-GlcNAc-(1->2)-alpha-D-Man-(1->6)]-beta-D-Man-(1->4)-beta-D-GlcNAc-(1->4)-beta-D-GlcNAc}-L-asparaginyl-[protein] + UDP-N-acetyl-alpha-D-glucosamine = N(4)-{beta-D-GlcNAc-(1->2)-[beta-D-GlcNAc-(1->4)]-alpha-D-Man-(1->3)-[beta-D-GlcNAc-(1->2)-[beta-D-GlcNAc-(1->6)]-alpha-D-Man-(1->6)]-beta-D-Man-(1->4)-beta-D-GlcNAc-(1->4)-beta-D-GlcNAc}-L-asparaginyl-[protein] + UDP + H(+) [RHEA:16921]
Member: dolichyl-phosphate-mannose--protein mannosyltransferase (EC 2.4.1.109). Genes: POMT1 (F6XSR6), POMT2 (H9EVS6)
  a di-trans,poly-cis-dolichyl beta-D-mannosyl phosphate + L-seryl-[protein] = 3-O-(alpha-D-mannosyl)-L-seryl-[protein] + a di-trans,poly-cis-dolichyl phosphate + H(+) [RHEA:17377]
  a di-trans,poly-cis-dolichyl beta-D-mannosyl phosphate + L-threonyl-[protein] = 3-O-(alpha-D-mannosyl)-L-threonyl-[protein] + a di-trans,poly-cis-dolichyl phosphate + H(+) [RHEA:53396]
Member: N-acetyllactosamine synthase (EC 2.4.1.90). Genes: B4GALT2 (F6UDH4), B4GALT1 (F6WPI5), B4GALT4 (F7HPG1)
  N-acetyl-D-glucosamine + UDP-alpha-D-galactose = beta-D-galactosyl-(1->4)-N-acetyl-D-glucosamine + UDP + H(+) [RHEA:17745]
Member: N-acetyllactosamine synthase (EC 2.4.1.90); neolactotriaosylceramide beta-1,4-galactosyltransferase (EC 2.4.1.275); beta-N-acetylglucosaminylglycopeptide beta-1,4-galactosyltransferase (EC 2.4.1.38). Genes: B4GALT3 (F6WU79)
  N-acetyl-D-glucosamine + UDP-alpha-D-galactose = beta-D-galactosyl-(1->4)-N-acetyl-D-glucosamine + UDP + H(+) [RHEA:17745]
  a beta-D-GlcNAc-(1->3)-beta-D-Gal-(1->4)-beta-D-Glc-(1<->1)-Cer(d18:1(4E)) + UDP-alpha-D-galactose = a neolactoside nLc4Cer(d18:1(4E)) + UDP + H(+) [RHEA:31499]
  an N-acetyl-beta-D-glucosaminyl derivative + UDP-alpha-D-galactose = a beta-D-galactosyl-(1->4)-N-acetyl-beta-D-glucosaminyl derivative + UDP + H(+) [RHEA:22932]
  a beta-D-glucosylceramide + UDP-alpha-D-galactose = a beta-D-galactosyl-(1->4)-beta-D-glucosyl-(1<->1)-ceramide + UDP + H(+) [RHEA:62552]
  a neolactoside IV(3)-beta-GlcNAc-nLc4Cer + UDP-alpha-D-galactose = a neolactoside nLc6Cer + UDP + H(+) [RHEA:62548]
Member: N-acetylglucosaminyl-proteoglycan 4-beta-glucuronosyltransferase (EC 2.4.1.225). Genes: EXT1 (F7F8Y3)
  3-O-{alpha-D-GlcNAc-[(1->4)-beta-D-GlcA-(1->4)-alpha-D-GlcNAc](n)-(1->4)-beta-D-GlcA-(1->3)-beta-D-Gal-(1->3)-beta-D-Gal-(1->4)-beta-D-Xyl}-L-seryl-[protein] + UDP-alpha-D-glucuronate = 3-O-{[(1->4)-beta-D-GlcA-(1->4)-alpha-D-GlcNAc](n+1)-(1->4)-beta-D-GlcA-(1->3)-beta-D-Gal-(1->3)-beta-D-Gal-(1->4)-beta-D-Xyl}-L-seryl-[protein] + UDP + H(+) [RHEA:20908]
Member: dolichyl-phosphate beta-D-mannosyltransferase (EC 2.4.1.83). Genes: DPM1 (F7H496)
  a di-trans,poly-cis-dolichyl phosphate + GDP-alpha-D-mannose = a di-trans,poly-cis-dolichyl beta-D-mannosyl phosphate + GDP [RHEA:21184]
Member: dolichyl-diphosphooligosaccharide--protein glycotransferase (EC 2.4.99.18). Genes: STT3B (F6UAJ8), STT3A (H9EPJ5)
  a di-trans,poly-cis-dolichyl diphosphooligosaccharide + L-asparaginyl-[protein] = N(4)-(oligosaccharide-(1->4)-N-acetyl-beta-D-glucosaminyl-(1->4)-N-acetyl-beta-D-glucosaminyl)-L-asparaginyl-[protein] + a di-trans,poly-cis-dolichyl diphosphate + H(+) [RHEA:22980]
Member: polypeptide N-acetylgalactosaminyltransferase (EC 2.4.1.41). Genes: GALNT1 (G7NKL5), GALNT13 (H9EMA7)
  L-seryl-[protein] + UDP-N-acetyl-alpha-D-galactosamine = a 3-O-[N-acetyl-alpha-D-galactosaminyl]-L-seryl-[protein] + UDP + H(+) [RHEA:23956]
Member: galactosylgalactosylxylosylprotein 3-beta-glucuronosyltransferase (EC 2.4.1.135). Genes: B3GAT3 (F6S2B3), B3GAT1 (F7BB96), B3GAT2 (A0A5F7ZC00)
  3-O-(beta-D-galactosyl-(1->3)-beta-D-galactosyl-(1->4)-beta-D-xylosyl)-L-seryl-[protein] + UDP-alpha-D-glucuronate = 3-O-(beta-D-GlcA-(1->3)-beta-D-Gal-(1->3)-beta-D-Gal-(1->4)-beta-D-Xyl)-L-seryl-[protein] + UDP + H(+) [RHEA:24168]
Member: GDP-Man:Man1GlcNAc2-PP-dolichol alpha-1,3-mannosyltransferase (EC 2.4.1.132); GDP-Man:Man2GlcNAc2-PP-dolichol alpha-1,6-mannosyltransferase (EC 2.4.1.257). Genes: ALG2 (G7NEY1)
  a beta-D-Man-(1->4)-beta-D-GlcNAc-(1->4)-alpha-D-GlcNAc-diphospho-di-trans,poly-cis-dolichol + GDP-alpha-D-mannose = an alpha-D-Man-(1->3)-beta-D-Man-(1->4)-beta-D-GlcNAc-(1->4)-alpha-D-GlcNAc-diphospho-di-trans,poly-cis-dolichol + GDP + H(+) [RHEA:29515]
  an alpha-D-Man-(1->3)-beta-D-Man-(1->4)-beta-D-GlcNAc-(1->4)-alpha-D-GlcNAc-diphospho-di-trans,poly-cis-dolichol + GDP-alpha-D-mannose = an alpha-D-Man-(1->3)-[alpha-D-Man-(1->6)]-beta-D-Man-(1->4)-beta-D-GlcNAc-(1->4)-alpha-D-GlcNAc-diphospho-di-trans,poly-cis-dolichol + GDP + H(+) [RHEA:29519]
  an alpha-D-Man-(1->6)-beta-D-Man-(1->4)-beta-D-GlcNAc-(1->4)-alpha-D-GlcNAc-diphospho-di-trans,poly-cis-dolichol + GDP-alpha-D-mannose = an alpha-D-Man-(1->3)-[alpha-D-Man-(1->6)]-beta-D-Man-(1->4)-beta-D-GlcNAc-(1->4)-alpha-D-GlcNAc-diphospho-di-trans,poly-cis-dolichol + GDP + H(+) [RHEA:79027]
  a beta-D-Man-(1->4)-beta-D-GlcNAc-(1->4)-alpha-D-GlcNAc-diphospho-di-trans,poly-cis-dolichol + GDP-alpha-D-mannose = an alpha-D-Man-(1->6)-beta-D-Man-(1->4)-beta-D-GlcNAc-(1->4)-alpha-D-GlcNAc-diphospho-di-trans,poly-cis-dolichol + GDP + H(+) [RHEA:79023]
Member: GDP-Man:Man2GlcNAc2-PP-dolichol alpha-1,6-mannosyltransferase (EC 2.4.1.257); GDP-Man:Man1GlcNAc2-PP-dolichol alpha-1,3-mannosyltransferase (EC 2.4.1.132). Genes: ALG2 (F7B5N6)
  an alpha-D-Man-(1->3)-beta-D-Man-(1->4)-beta-D-GlcNAc-(1->4)-alpha-D-GlcNAc-diphospho-di-trans,poly-cis-dolichol + GDP-alpha-D-mannose = an alpha-D-Man-(1->3)-[alpha-D-Man-(1->6)]-beta-D-Man-(1->4)-beta-D-GlcNAc-(1->4)-alpha-D-GlcNAc-diphospho-di-trans,poly-cis-dolichol + GDP + H(+) [RHEA:29519]
  a beta-D-Man-(1->4)-beta-D-GlcNAc-(1->4)-alpha-D-GlcNAc-diphospho-di-trans,poly-cis-dolichol + GDP-alpha-D-mannose = an alpha-D-Man-(1->3)-beta-D-Man-(1->4)-beta-D-GlcNAc-(1->4)-alpha-D-GlcNAc-diphospho-di-trans,poly-cis-dolichol + GDP + H(+) [RHEA:29515]
  an alpha-D-Man-(1->6)-beta-D-Man-(1->4)-beta-D-GlcNAc-(1->4)-alpha-D-GlcNAc-diphospho-di-trans,poly-cis-dolichol + GDP-alpha-D-mannose = an alpha-D-Man-(1->3)-[alpha-D-Man-(1->6)]-beta-D-Man-(1->4)-beta-D-GlcNAc-(1->4)-alpha-D-GlcNAc-diphospho-di-trans,poly-cis-dolichol + GDP + H(+) [RHEA:79027]
  a beta-D-Man-(1->4)-beta-D-GlcNAc-(1->4)-alpha-D-GlcNAc-diphospho-di-trans,poly-cis-dolichol + GDP-alpha-D-mannose = an alpha-D-Man-(1->6)-beta-D-Man-(1->4)-beta-D-GlcNAc-(1->4)-alpha-D-GlcNAc-diphospho-di-trans,poly-cis-dolichol + GDP + H(+) [RHEA:79023]
Member: GDP-Man:Man3GlcNAc2-PP-dolichol alpha-1,2-mannosyltransferase (EC 2.4.1.131). Genes: ALG11 (H9FUM4)
  an alpha-D-Man-(1->3)-[alpha-D-Man-(1->6)]-beta-D-Man-(1->4)-beta-D-GlcNAc-(1->4)-alpha-D-GlcNAc-diphospho-di-trans,poly-cis-dolichol + 2 GDP-alpha-D-mannose = an alpha-D-Man-(1->2)-alpha-D-Man-(1->2)-alpha-D-Man-(1->3)-[alpha-D-Man-(1->6)]-beta-D-Man-(1->4)-beta-D-GlcNAc-(1->4)-alpha-D-GlcNAc-diphospho-di-trans,poly-cis-dolichol + 2 GDP + 2 H(+) [RHEA:29523]
Member: dolichyl-P-Man:Man5GlcNAc2-PP-dolichol alpha-1,3-mannosyltransferase (EC 2.4.1.258). Genes: ALG3 (H9EVM3)
  an alpha-D-Man-(1->2)-alpha-D-Man-(1->2)-alpha-D-Man-(1->3)-[alpha-D-Man-(1->6)]-beta-D-Man-(1->4)-beta-D-GlcNAc-(1->4)-alpha-D-GlcNAc-diphospho-di-trans,poly-cis-dolichol + a di-trans,poly-cis-dolichyl beta-D-mannosyl phosphate = an alpha-D-Man-(1->2)-alpha-D-Man-(1->2)-alpha-D-Man-(1->3)-[alpha-D-Man-(1->3)-alpha-D-Man-(1->6)]-beta-D-Man-(1->4)-beta-D-GlcNAc-(1->4)-alpha-D-GlcNAc-diphospho-di-trans,poly-cis-dolichol + a di-trans,poly-cis-dolichyl phosphate + H(+) [RHEA:29527]
Member: dolichyl-P-Man:Man7GlcNAc2-PP-dolichol alpha-1,6-mannosyltransferase (EC 2.4.1.260). Genes: ALG12 (F6WHE7)
  an alpha-D-Man-(1->2)-alpha-D-Man-(1->2)-alpha-D-Man-(1->3)-[alpha-D-Man-(1->2)-alpha-D-Man-(1->3)-alpha-D-Man-(1->6)]-beta-D-Man-(1->4)-beta-D-GlcNAc-(1->4)-alpha-D-GlcNAc-diphospho-di-trans,poly-cis-dolichol + a di-trans,poly-cis-dolichyl beta-D-mannosyl phosphate = an alpha-D-Man-(1->2)-alpha-D-Man-(1->2)-alpha-D-Man-(1->3)-[alpha-D-Man-(1->2)-alpha-D-Man-(1->3)-[alpha-D-Man-(1->6)]-alpha-D-Man-(1->6)]-beta-D-Man-(1->4)-beta-D-GlcNAc-(1->4)-alpha-D-GlcNAc-diphospho-di-trans,poly-cis-dolichol + a di-trans,poly-cis-dolichyl phosphate + H(+) [RHEA:29535]
Member: dolichyl-P-Glc:Man9GlcNAc2-PP-dolichol alpha-1,3-glucosyltransferase (EC 2.4.1.267). Genes: ALG6 (F6XRM0)
  an alpha-D-Man-(1->2)-alpha-D-Man-(1->2)-alpha-D-Man-(1->3)-[alpha-D-Man-(1->2)-alpha-D-Man-(1->3)-[alpha-D-Man-(1->2)-alpha-D-Man-(1->6)]-alpha-D-Man-(1->6)]-beta-D-Man-(1->4)-beta-D-GlcNAc-(1->4)-alpha-D-GlcNAc-diphospho-di-trans,poly-cis-dolichol + a di-trans,poly-cis-dolichyl beta-D-glucosyl phosphate = an alpha-D-Glc-(1->3)-alpha-D-Man-(1->2)-alpha-D-Man-(1->2)-alpha-D-Man-(1->3)-[alpha-D-Man-(1->2)-alpha-D-Man-(1->3)-[alpha-D-Man-(1->2)-alpha-D-Man-(1->6)]-alpha-D-Man-(1->6)]-beta-D-Man-(1->4)-beta-D-GlcNAc-(1->4)-alpha-D-GlcNAc-diphospho-di-trans,poly-cis-dolichol + a di-trans,poly-cis-dolichyl phosphate + H(+) [RHEA:30635]
Member: glucosylceramide beta-1,4-galactosyltransferase (EC 2.4.1.274). Genes: B4GALT5 (F6UWL7), B4GALT6 (F6VTX7)
  a beta-D-glucosyl-(1<->1')-N-acylsphing-4-enine + UDP-alpha-D-galactose = a beta-D-Gal-(1->4)-beta-D-Glc-(1<->1)-Cer(d18:1(4E)) + UDP + H(+) [RHEA:31495]
Member: protein O-mannose beta-1,4-N-acetylglucosaminyltransferase (EC 2.4.1.312). Genes: POMGNT2 (G7MIX1)
  3-O-(alpha-D-mannosyl)-L-threonyl-[protein] + UDP-N-acetyl-alpha-D-glucosamine = 3-O-(N-acetyl-beta-D-glucosaminyl-(1->4)-alpha-D-mannosyl)-L-threonyl-[protein] + UDP + H(+) [RHEA:37663]
Member. Genes: B4GAT1 (G7NC61)
  3-O-[beta-D-Xyl-(1->4)-Rib-ol-P-Rib-ol-P-3-beta-D-GalNAc-(1->3)-beta-D-GlcNAc-(1->4)-(O-6-P-alpha-D-Man)]-Thr-[protein] + UDP-alpha-D-glucuronate = 3-O-[beta-D-GlcA-(1->3)-beta-D-Xyl-(1->4)-Rib-ol-P-Rib-ol-P-3-beta-D-GalNAc-(1->3)-beta-D-GlcNAc-(1->4)-(O-6-P-alpha-D-Man)]-Thr-[protein] + UDP + H(+) [RHEA:46860]
Member. Genes: SEC1 (Q9TUD1), ENSMMUG00000064048.1 (A0A5F7ZUL7)
  a ganglioside GM1 + GDP-beta-L-fucose = a ganglioside Fuc-GM1 + GDP + H(+) [RHEA:48292]
Member: type 1 galactoside alpha-(1,2)-fucosyltransferase (EC 2.4.1.69); type 2 galactoside alpha-(1,2)-fucosyltransferase (EC 2.4.1.344). Genes: FUT1 (Q9TUD2)
  a ganglioside GM1 + GDP-beta-L-fucose = a ganglioside Fuc-GM1 + GDP + H(+) [RHEA:48292]
  a beta-D-Gal-(1->3)-beta-D-GlcNAc-(1->3)-beta-D-Gal-(1->4)-beta-D-Glc-(1<->1')-Cer(d18:1(4E)) + GDP-beta-L-fucose = alpha-L-fucosyl-(1->2)- beta-D-galactosyl-(1->3)-N-acetyl-beta-D-glucosaminyl-(1->3)-beta-D-galactosyl-(1->4)-beta-D-glucosyl-(1<->1')-N-acylsphing-4-enine + GDP + H(+) [RHEA:32175]
  beta-D-galactosyl-(1->3)-N-acetyl-D-galactosamine + GDP-beta-L-fucose = alpha-L-fucosyl-(1->2)-beta-D-galactosyl-(1->3)-N-acetyl-D-galactosamine + GDP + H(+) [RHEA:62964]
  a neolactoside nLc4Cer(d18:1(4E)) + GDP-beta-L-fucose = a neolactoside IV(2)-alpha-Fuc-nLc4Cer(d18:1(4E)) + GDP + H(+) [RHEA:48304]
  a ganglioside GA1 + GDP-beta-L-fucose = a ganglioside Fuc-GA1 + GDP + H(+) [RHEA:48320]
  a beta-D-galactosyl-(1->4)-N-acetyl-beta-D-glucosaminyl derivative + GDP-beta-L-fucose = an alpha-L-Fuc-(1->2)-beta-D-Gal-(1->4)-beta-D-GlcNAc derivative + GDP + H(+) [RHEA:50668]
Member: type 2 galactoside alpha-(1,2)-fucosyltransferase (EC 2.4.1.344); type 1 galactoside alpha-(1,2)-fucosyltransferase (EC 2.4.1.69). Genes: LOC722582 (F7B4S1)
  a ganglioside GM1 + GDP-beta-L-fucose = a ganglioside Fuc-GM1 + GDP + H(+) [RHEA:48292]
  a ganglioside GA1 + GDP-beta-L-fucose = a ganglioside Fuc-GA1 + GDP + H(+) [RHEA:48320]
  beta-D-galactosyl-(1->3)-N-acetyl-D-galactosamine + GDP-beta-L-fucose = alpha-L-fucosyl-(1->2)-beta-D-galactosyl-(1->3)-N-acetyl-D-galactosamine + GDP + H(+) [RHEA:62964]
  a beta-D-galactosyl-(1->4)-N-acetyl-beta-D-glucosaminyl derivative + GDP-beta-L-fucose = an alpha-L-Fuc-(1->2)-beta-D-Gal-(1->4)-beta-D-GlcNAc derivative + GDP + H(+) [RHEA:50668]
  a neolactoside nLc4Cer(d18:1(4E)) + GDP-beta-L-fucose = a neolactoside IV(2)-alpha-Fuc-nLc4Cer(d18:1(4E)) + GDP + H(+) [RHEA:48304]
  a beta-D-Gal-(1->3)-beta-D-GlcNAc-(1->3)-beta-D-Gal-(1->4)-beta-D-Glc-(1<->1')-Cer(d18:1(4E)) + GDP-beta-L-fucose = alpha-L-fucosyl-(1->2)- beta-D-galactosyl-(1->3)-N-acetyl-beta-D-glucosaminyl-(1->3)-beta-D-galactosyl-(1->4)-beta-D-glucosyl-(1<->1')-N-acylsphing-4-enine + GDP + H(+) [RHEA:32175]
  Lc4Cer + GDP-beta-L-fucose = alpha-L-fucosyl-(1->2)-beta-D-galactosyl-(1->3)-N-acetyl-beta-D-glucosaminyl-(1->3)-beta-D-galactosyl-(1->4)-beta-D-glucosyl-(1<->1')-ceramide + GDP + H(+) [RHEA:48792]
  a ganglioside GM1 (d18:1(4E)) + GDP-beta-L-fucose = a ganglioside Fuc-GM1 (d18:1(4E)) + GDP + H(+) [RHEA:42040]
  a globoside GalGb4Cer (d18:1(4E)) + GDP-beta-L-fucose = a globoside Globo-H (d18:1(4E)) + GDP + H(+) [RHEA:42044]
  a neolactoside nLc4Cer + GDP-beta-L-fucose = a neolactoside IV(2)-alpha-Fuc-nLc4Cer + GDP + H(+) [RHEA:48800]
  a ganglioside GD1b + GDP-beta-L-fucose = a ganglioside Fuc-GD1b + GDP + H(+) [RHEA:48324]
  a lactoside III(4)-a-Fuc-Lc4Cer + GDP-beta-L-fucose = a lactoside IV(2),III(4)-a-[Fuc]2-Lc4Cer + GDP + H(+) [RHEA:62616]
  a beta-D-galactosyl-(1->3)-N-acetyl-beta-D-glucosaminyl derivative + GDP-beta-L-fucose = an alpha-L-Fuc-(1->2)-beta-D-Gal-(1->3)-beta-D-GlcNAc derivative + GDP + H(+) [RHEA:50664]
Member: polypeptide N-acetylgalactosaminyltransferase (EC 2.4.1.41). Genes: GALNT3 (F6R689), GALNT9 (F6S0F0), GALNT11 (F6V8F5), GALNT17 (F6Y9A8), GALNT7 (F6ZUC7), GALNT16 (F7AFB0), GALNT2 (F7B3H7), GALNT10 (F7BKL3), GALNT12 (F7BMV2), GALNTL6 (F7DBP1), GALNT14 (F7E811), GALNT5 (F7F8T7), GALNT6 (F7FDF4), GALNT15 (F7GSP8), GALNTL1 (H9ESC2), GALNTL2 (H9FPP1), GALNT4 (H9G186)
  L-threonyl-[protein] + UDP-N-acetyl-alpha-D-galactosamine = a 3-O-[N-acetyl-alpha-D-galactosaminyl]-L-threonyl-[protein] + UDP + H(+) [RHEA:52424]
  L-seryl-[protein] + UDP-N-acetyl-alpha-D-galactosamine = a 3-O-[N-acetyl-alpha-D-galactosaminyl]-L-seryl-[protein] + UDP + H(+) [RHEA:23956]
Member: ditrans,polycis-polyprenyl diphosphate synthase [(2E,6E)-farnesyl diphosphate specific] (EC 2.5.1.87). Genes: NUS1 (F7DI78)
  n isopentenyl diphosphate + (2E,6E)-farnesyl diphosphate = a di-trans,poly-cis-polyprenyl diphosphate + n diphosphate [RHEA:53008]
Member: dolichyl-phosphate-mannose--protein mannosyltransferase (EC 2.4.1.109). Genes: POMT2 (F6QLM4), POMT1 (F6R3D3)
  a di-trans,poly-cis-dolichyl beta-D-mannosyl phosphate + L-threonyl-[protein] = 3-O-(alpha-D-mannosyl)-L-threonyl-[protein] + a di-trans,poly-cis-dolichyl phosphate + H(+) [RHEA:53396]
  a di-trans,poly-cis-dolichyl beta-D-mannosyl phosphate + L-seryl-[protein] = 3-O-(alpha-D-mannosyl)-L-seryl-[protein] + a di-trans,poly-cis-dolichyl phosphate + H(+) [RHEA:17377]
Member: D-ribitol-5-phosphate cytidylyltransferase (EC 2.7.7.40). Genes: CRPPA (A0A5F8ART5)
  D-ribulose 5-phosphate + CTP + H(+) = CDP-D-ribulose + diphosphate [RHEA:53612]
  D-ribose 5-phosphate + CTP + H(+) = CDP-D-ribose + diphosphate [RHEA:53872]
  D-ribitol 5-phosphate + CTP + H(+) = CDP-L-ribitol + diphosphate [RHEA:12456]
Member: D-ribitol-5-phosphate cytidylyltransferase (EC 2.7.7.40). Genes: CRPPA (A0A1D5RHT4)
  D-ribose 5-phosphate + CTP + H(+) = CDP-D-ribose + diphosphate [RHEA:53872]
  D-ribitol 5-phosphate + CTP + H(+) = CDP-L-ribitol + diphosphate [RHEA:12456]
  D-ribulose 5-phosphate + CTP + H(+) = CDP-D-ribulose + diphosphate [RHEA:53612]
Member: D-ribitol-5-phosphate cytidylyltransferase (EC 2.7.7.40). Genes: CRPPA (A0A5F7ZCJ4)
  D-ribose 5-phosphate + CTP + H(+) = CDP-D-ribose + diphosphate [RHEA:53872]
  D-ribulose 5-phosphate + CTP + H(+) = CDP-D-ribulose + diphosphate [RHEA:53612]
  D-ribitol 5-phosphate + CTP + H(+) = CDP-L-ribitol + diphosphate [RHEA:12456]
Member. Genes: POMGNT1 (F7GR52)
  3-O-(alpha-D-mannosyl)-L-threonyl-[protein] + UDP-N-acetyl-alpha-D-glucosamine = 3-O-(N-acetyl-beta-D-glucosaminyl-(1->2)-alpha-D-mannosyl)-L-threonyl-[protein] + UDP + H(+) [RHEA:54128]
Member. Genes: FUT3rh (Q8WNP2), FUT7 (A0A1D5QND2)
  an N-acetyl-alpha-neuraminyl-(2->3)-beta-D-galactosyl-(1->4)-N-acetyl-beta-D-glucosaminyl derivative + GDP-beta-L-fucose = an alpha-Neu5Ac-(2->3)-beta-D-Gal-(1->4)-[alpha-L-Fuc-(1->3)]-beta-D-GlcNAc derivative + GDP + H(+) [RHEA:56076]
Member: 4-galactosyl-N-acetylglucosaminide 3-alpha-L-fucosyltransferase (EC 2.4.1.152); 3-galactosyl-N-acetylglucosaminide 4-alpha-L-fucosyltransferase (EC 2.4.1.65). Genes: FUT5rh (Q8WNP1)
  an N-acetyl-alpha-neuraminyl-(2->3)-beta-D-galactosyl-(1->4)-N-acetyl-beta-D-glucosaminyl derivative + GDP-beta-L-fucose = an alpha-Neu5Ac-(2->3)-beta-D-Gal-(1->4)-[alpha-L-Fuc-(1->3)]-beta-D-GlcNAc derivative + GDP + H(+) [RHEA:56076]
  a beta-D-galactosyl-(1->4)-N-acetyl-beta-D-glucosaminyl derivative + GDP-beta-L-fucose = a beta-D-galactosyl-(1->4)-[alpha-L-fucosyl-(1->3)]-N-acetyl-beta-D-glucosaminyl derivative + GDP + H(+) [RHEA:14257]
  an alpha-Neu5Ac-(2->3)-beta-D-Gal-(1->4)-beta-D-GlcNAc-(1->3)-beta-D-Gal-(1->4)-[alpha-L-Fuc-(1->3)]-beta-D-GlcNAc derivative + GDP-beta-L-fucose = an alpha-Neu5Ac-(2->3)-beta-D-Gal-(1->4)-[alpha-L-Fuc-(1->3)]-beta-D-GlcNAc-(1->3)-beta-D-Gal-(1->4)-[alpha-L-Fuc-(1->3)]-beta-D-GlcNAc derivative + GDP + H(+) [RHEA:52864]
  beta-D-galactosyl-(1->4)-N-acetyl-D-glucosamine + GDP-beta-L-fucose = beta-D-galactosyl-(1->4)-[alpha-L-fucosyl-(1->3)]-N-acetyl-D-glucosamine + GDP + H(+) [RHEA:62824]
  a neolactoside nLc4Cer + GDP-beta-L-fucose = a neolactoside III(3)-alpha-Fuc-nLc4Cer + GDP + H(+) [RHEA:48376]
  a beta-D-galactosyl-(1->3)-N-acetyl-beta-D-glucosaminyl derivative + GDP-beta-L-fucose = a beta-D-galactosyl-(1->3)-[alpha-L-fucosyl-(1->4)]-N-acetyl-beta-D-glucosaminyl derivative + GDP + H(+) [RHEA:23628]
  a neolactoside nLc6Cer + GDP-beta-L-fucose = beta-D-galactosyl-(1->4)-N-acetyl-beta-D-glucosaminyl-(1->3)-beta-D-galactosyl-(1->4)-[alpha-L-fucosyl-(1->3)]-N-acetyl-beta-D-glucosaminyl-(1->3)-beta-D-galactosyl-(1->4)-beta-D-glucosyl-(1<->1')-ceramide + GDP + H(+) [RHEA:48364]
  alpha-L-Fuc-(1->2)-beta-D-Gal-(1->4)-D-GlcNAc + GDP-beta-L-fucose = alpha-L-Fuc-(1->2)-beta-D-Gal-(1->4)-[alpha-L-Fuc-(1->3)]-D-GlcNAc + GDP + H(+) [RHEA:62900]
  an alpha-Neu5Ac-(2->3)-beta-D-Gal-(1->3)-D-GlcNAc derivative + GDP-beta-L-fucose = an alpha-Neu5Ac-(2->3)-beta-D-Gal-(1->3)-[alpha-L-Fuc-(1->4)]-beta-D-GlcNAc derivative + GDP + H(+) [RHEA:62904]
  N-acetyl-alpha-neuraminosyl-(2->3)-beta-D-galactosyl-(1->4)-N-acetyl-beta-D-glucosamine + GDP-beta-L-fucose = N-acetyl-alpha-neuraminosyl-(2->3)-beta-D-galactosyl-(1->4)-[alpha-L-fucosyl-(1->3)]-N-acetyl-beta-D-glucosamine + GDP + H(+) [RHEA:62836]
  a neolactoside nLc6Cer(d18:1(4E)) + GDP-beta-L-fucose = a neolactoside III(3)-alpha-Fuc-nLc6Cer(d18:1(4E)) + GDP + H(+) [RHEA:48336]
  a neolactoside VI(3)-alpha-NeuNAc-nLc6Cer + GDP-beta-L-fucose = a neolactoside VI(3)-alpha-NeuAc,III(3)-alphaFuc-nLc6Cer + GDP + H(+) [RHEA:48352]
  a neolactoside nLc4Cer(d18:1(4E)) + GDP-beta-L-fucose = a neolactoside III(3)-alpha-Fuc-nLc4Cer(d18:1(4E)) + GDP + H(+) [RHEA:48332]
Member: 4-galactosyl-N-acetylglucosaminide 3-alpha-L-fucosyltransferase (EC 2.4.1.152); 3-galactosyl-N-acetylglucosaminide 4-alpha-L-fucosyltransferase (EC 2.4.1.65). Genes: FUT3'rh (Q8WNP0)
  an N-acetyl-alpha-neuraminyl-(2->3)-beta-D-galactosyl-(1->4)-N-acetyl-beta-D-glucosaminyl derivative + GDP-beta-L-fucose = an alpha-Neu5Ac-(2->3)-beta-D-Gal-(1->4)-[alpha-L-Fuc-(1->3)]-beta-D-GlcNAc derivative + GDP + H(+) [RHEA:56076]
  a beta-D-galactosyl-(1->4)-N-acetyl-beta-D-glucosaminyl derivative + GDP-beta-L-fucose = a beta-D-galactosyl-(1->4)-[alpha-L-fucosyl-(1->3)]-N-acetyl-beta-D-glucosaminyl derivative + GDP + H(+) [RHEA:14257]
  an alpha-Neu5Ac-(2->3)-beta-D-Gal-(1->4)-beta-D-GlcNAc-(1->3)-beta-D-Gal-(1->4)-[alpha-L-Fuc-(1->3)]-beta-D-GlcNAc derivative + GDP-beta-L-fucose = an alpha-Neu5Ac-(2->3)-beta-D-Gal-(1->4)-[alpha-L-Fuc-(1->3)]-beta-D-GlcNAc-(1->3)-beta-D-Gal-(1->4)-[alpha-L-Fuc-(1->3)]-beta-D-GlcNAc derivative + GDP + H(+) [RHEA:52864]
  beta-D-galactosyl-(1->4)-N-acetyl-D-glucosamine + GDP-beta-L-fucose = beta-D-galactosyl-(1->4)-[alpha-L-fucosyl-(1->3)]-N-acetyl-D-glucosamine + GDP + H(+) [RHEA:62824]
  a neolactoside nLc4Cer + GDP-beta-L-fucose = a neolactoside III(3)-alpha-Fuc-nLc4Cer + GDP + H(+) [RHEA:48376]
  a beta-D-galactosyl-(1->3)-N-acetyl-beta-D-glucosaminyl derivative + GDP-beta-L-fucose = a beta-D-galactosyl-(1->3)-[alpha-L-fucosyl-(1->4)]-N-acetyl-beta-D-glucosaminyl derivative + GDP + H(+) [RHEA:23628]
  N-acetyl-alpha-neuraminosyl-(2->3)-beta-D-galactosyl-(1->4)-N-acetyl-beta-D-glucosamine + GDP-beta-L-fucose = N-acetyl-alpha-neuraminosyl-(2->3)-beta-D-galactosyl-(1->4)-[alpha-L-fucosyl-(1->3)]-N-acetyl-beta-D-glucosamine + GDP + H(+) [RHEA:62836]
  alpha-L-Fuc-(1->2)-beta-D-Gal-(1->4)-D-GlcNAc + GDP-beta-L-fucose = alpha-L-Fuc-(1->2)-beta-D-Gal-(1->4)-[alpha-L-Fuc-(1->3)]-D-GlcNAc + GDP + H(+) [RHEA:62900]
  a neolactoside nLc6Cer + GDP-beta-L-fucose = beta-D-galactosyl-(1->4)-N-acetyl-beta-D-glucosaminyl-(1->3)-beta-D-galactosyl-(1->4)-[alpha-L-fucosyl-(1->3)]-N-acetyl-beta-D-glucosaminyl-(1->3)-beta-D-galactosyl-(1->4)-beta-D-glucosyl-(1<->1')-ceramide + GDP + H(+) [RHEA:48364]
  an alpha-Neu5Ac-(2->3)-beta-D-Gal-(1->3)-D-GlcNAc derivative + GDP-beta-L-fucose = an alpha-Neu5Ac-(2->3)-beta-D-Gal-(1->3)-[alpha-L-Fuc-(1->4)]-beta-D-GlcNAc derivative + GDP + H(+) [RHEA:62904]
  a neolactoside VI(3)-alpha-NeuNAc-nLc6Cer + GDP-beta-L-fucose = a neolactoside VI(3)-alpha-NeuAc,III(3)-alphaFuc-nLc6Cer + GDP + H(+) [RHEA:48352]
  a neolactoside nLc6Cer(d18:1(4E)) + GDP-beta-L-fucose = a neolactoside III(3)-alpha-Fuc-nLc6Cer(d18:1(4E)) + GDP + H(+) [RHEA:48336]
  a neolactoside nLc4Cer(d18:1(4E)) + GDP-beta-L-fucose = a neolactoside III(3)-alpha-Fuc-nLc4Cer(d18:1(4E)) + GDP + H(+) [RHEA:48332]
Member: 4-galactosyl-N-acetylglucosaminide 3-alpha-L-fucosyltransferase (EC 2.4.1.152); 3-galactosyl-N-acetylglucosaminide 4-alpha-L-fucosyltransferase (EC 2.4.1.65). Genes: ENSMMUG00000050702.1 (A0A5F7ZJX0)
  an N-acetyl-alpha-neuraminyl-(2->3)-beta-D-galactosyl-(1->4)-N-acetyl-beta-D-glucosaminyl derivative + GDP-beta-L-fucose = an alpha-Neu5Ac-(2->3)-beta-D-Gal-(1->4)-[alpha-L-Fuc-(1->3)]-beta-D-GlcNAc derivative + GDP + H(+) [RHEA:56076]
  a beta-D-galactosyl-(1->4)-N-acetyl-beta-D-glucosaminyl derivative + GDP-beta-L-fucose = a beta-D-galactosyl-(1->4)-[alpha-L-fucosyl-(1->3)]-N-acetyl-beta-D-glucosaminyl derivative + GDP + H(+) [RHEA:14257]
  an alpha-Neu5Ac-(2->3)-beta-D-Gal-(1->4)-beta-D-GlcNAc-(1->3)-beta-D-Gal-(1->4)-[alpha-L-Fuc-(1->3)]-beta-D-GlcNAc derivative + GDP-beta-L-fucose = an alpha-Neu5Ac-(2->3)-beta-D-Gal-(1->4)-[alpha-L-Fuc-(1->3)]-beta-D-GlcNAc-(1->3)-beta-D-Gal-(1->4)-[alpha-L-Fuc-(1->3)]-beta-D-GlcNAc derivative + GDP + H(+) [RHEA:52864]
  beta-D-galactosyl-(1->4)-N-acetyl-D-glucosamine + GDP-beta-L-fucose = beta-D-galactosyl-(1->4)-[alpha-L-fucosyl-(1->3)]-N-acetyl-D-glucosamine + GDP + H(+) [RHEA:62824]
  a neolactoside nLc4Cer + GDP-beta-L-fucose = a neolactoside III(3)-alpha-Fuc-nLc4Cer + GDP + H(+) [RHEA:48376]
  a beta-D-galactosyl-(1->3)-N-acetyl-beta-D-glucosaminyl derivative + GDP-beta-L-fucose = a beta-D-galactosyl-(1->3)-[alpha-L-fucosyl-(1->4)]-N-acetyl-beta-D-glucosaminyl derivative + GDP + H(+) [RHEA:23628]
  an alpha-Neu5Ac-(2->3)-beta-D-Gal-(1->3)-D-GlcNAc derivative + GDP-beta-L-fucose = an alpha-Neu5Ac-(2->3)-beta-D-Gal-(1->3)-[alpha-L-Fuc-(1->4)]-beta-D-GlcNAc derivative + GDP + H(+) [RHEA:62904]
  alpha-L-Fuc-(1->2)-beta-D-Gal-(1->4)-D-GlcNAc + GDP-beta-L-fucose = alpha-L-Fuc-(1->2)-beta-D-Gal-(1->4)-[alpha-L-Fuc-(1->3)]-D-GlcNAc + GDP + H(+) [RHEA:62900]
  N-acetyl-alpha-neuraminosyl-(2->3)-beta-D-galactosyl-(1->4)-N-acetyl-beta-D-glucosamine + GDP-beta-L-fucose = N-acetyl-alpha-neuraminosyl-(2->3)-beta-D-galactosyl-(1->4)-[alpha-L-fucosyl-(1->3)]-N-acetyl-beta-D-glucosamine + GDP + H(+) [RHEA:62836]
  a neolactoside nLc6Cer + GDP-beta-L-fucose = beta-D-galactosyl-(1->4)-N-acetyl-beta-D-glucosaminyl-(1->3)-beta-D-galactosyl-(1->4)-[alpha-L-fucosyl-(1->3)]-N-acetyl-beta-D-glucosaminyl-(1->3)-beta-D-galactosyl-(1->4)-beta-D-glucosyl-(1<->1')-ceramide + GDP + H(+) [RHEA:48364]
  a neolactoside nLc4Cer(d18:1(4E)) + GDP-beta-L-fucose = a neolactoside III(3)-alpha-Fuc-nLc4Cer(d18:1(4E)) + GDP + H(+) [RHEA:48332]
  a neolactoside VI(3)-alpha-NeuNAc-nLc6Cer + GDP-beta-L-fucose = a neolactoside VI(3)-alpha-NeuAc,III(3)-alphaFuc-nLc6Cer + GDP + H(+) [RHEA:48352]
  a neolactoside nLc6Cer(d18:1(4E)) + GDP-beta-L-fucose = a neolactoside III(3)-alpha-Fuc-nLc6Cer(d18:1(4E)) + GDP + H(+) [RHEA:48336]
Member: 4-galactosyl-N-acetylglucosaminide 3-alpha-L-fucosyltransferase (EC 2.4.1.152). Genes: FUT9 (F7HQD6)
  an N-acetyl-alpha-neuraminyl-(2->3)-beta-D-galactosyl-(1->4)-N-acetyl-beta-D-glucosaminyl derivative + GDP-beta-L-fucose = an alpha-Neu5Ac-(2->3)-beta-D-Gal-(1->4)-[alpha-L-Fuc-(1->3)]-beta-D-GlcNAc derivative + GDP + H(+) [RHEA:56076]
  a beta-D-galactosyl-(1->4)-N-acetyl-beta-D-glucosaminyl derivative + GDP-beta-L-fucose = a beta-D-galactosyl-(1->4)-[alpha-L-fucosyl-(1->3)]-N-acetyl-beta-D-glucosaminyl derivative + GDP + H(+) [RHEA:14257]
  an alpha-Neu5Ac-(2->3)-beta-D-Gal-(1->4)-beta-D-GlcNAc-(1->3)-beta-D-Gal-(1->4)-beta-D-GlcNAc derivative + GDP-beta-L-fucose = an alpha-Neu5Ac-(2->3)-beta-D-Gal-(1->4)-beta-D-GlcNAc-(1->3)-beta-D-Gal-(1->4)-[alpha-L-Fuc-(1->3)]-beta-D-GlcNAc derivative + GDP + H(+) [RHEA:68044]
  a neolactoside nLc4Cer + GDP-beta-L-fucose = a neolactoside III(3)-alpha-Fuc-nLc4Cer + GDP + H(+) [RHEA:48376]
  alpha-N-glycoloylneuraminosyl-(2->3)-beta-D-galactosyl-(1->4)-N-acetyl-beta-D-glucosaminyl-(1->3)-beta-D-galactosyl-(1->4)-N-acetyl-beta-D-glucosaminyl-(1->3)-beta-D-galactosyl-(1->4)-beta-D-glucosyl-(1<->1')-ceramide + GDP-beta-L-fucose = alpha-N-glycoloylneuraminosyl-(2->3)-beta-D-galactosyl-(1->4)-N-acetyl-beta-D-glucosaminyl-(1->3)-beta-D-galactosyl-(1->4)-[alpha-L-fucosyl-(1->3)]-N-acetyl-beta-D-glucosaminyl-(1->3)-beta-D-galactosyl-(1->4)-beta-D-glucosyl-(1<->1')-ceramide + GDP + H(+) [RHEA:48388]
  an alpha-L-Fuc-(1->2)-beta-D-Gal-(1->4)-beta-D-GlcNAc derivative + GDP-beta-L-fucose = an alpha-L-Fuc-(1->2)-beta-D-Gal-(1->4)-[alpha-L-Fuc-(1->3)]-beta-D-GlcNAc derivative + GDP + H(+) [RHEA:77191]
  beta-D-Gal-(1->4)-beta-D-GlcNAc-(1->3)-beta-D-Gal-(1->4)-D-Glc + GDP-beta-L-fucose = beta-D-Gal-(1->4)-[alpha-L-Fuc-(1->3)]-beta-D-GlcNAc-(1->3)-beta-D-Gal-(1->4)-D-Glc + GDP + H(+) [RHEA:77187]
  alpha-D-galactosyl-(1->3)-beta-D-galactosyl-(1->4)-N-acetyl-beta-D-glucosaminyl-(1->3)-beta-D-galactosyl-(1->4)-beta-D-glucosyl-(1<->1')-ceramide + GDP-beta-L-fucose = a neolactoside IV(3)-alpha-Gal,III(3)-alpha-Fuc-nLc4Cer + GDP + H(+) [RHEA:48380]
Member: EGF-domain serine glucosyltransferase (EC 2.4.1.376); EGF-domain serine xylosyltransferase (EC 2.4.2.63). Genes: POGLUT2 (H9FZN8), KDELC1 (I0FMF2)
  L-seryl-[EGF-like domain protein] + UDP-alpha-D-glucose = 3-O-(beta-D-glucosyl)-L-seryl-[EGF-like domain protein] + UDP + H(+) [RHEA:58116]
  L-seryl-[EGF-like domain protein] + UDP-alpha-D-xylose = 3-O-(beta-D-xylosyl)-L-seryl-[EGF-like domain protein] + UDP + H(+) [RHEA:62016]
Member. Genes: UGGT2 (F6TT56), UGGT1 (F7DV55)
  N(4)-(alpha-D-Man-(1->2)-alpha-D-Man-(1->2)-alpha-D-Man-(1->3)-[alpha-D-Man-(1->2)-alpha-D-Man-(1->3)-[alpha-D-Man-(1->2)-alpha-D-Man-(1->6)]-alpha-D-Man-(1->6)]-beta-D-Man-(1->4)-beta-D-GlcNAc-(1->4)-beta-D-GlcNAc)-L-asparaginyl-[protein] (N-glucan mannose isomer 9A1,2,3B1,2,3) + UDP-alpha-D-glucose = N(4)-(alpha-D-Glc-(1->3)-alpha-D-Man-(1->2)-alpha-D-Man-(1->2)-alpha-D-Man-(1->3)-[alpha-D-Man-(1->2)-alpha-D-Man-(1->3)-[alpha-D-Man-(1->2)-alpha-D-Man-(1->6)]-alpha-D-Man-(1->6)]-beta-D-Man-(1->4)-beta-D-GlcNAc-(1->4)-beta-D-GlcNAc)-L-asparaginyl-[protein] + UDP + H(+) [RHEA:61304]
Member: EGF-domain serine xylosyltransferase (EC 2.4.2.63); EGF-domain serine glucosyltransferase (EC 2.4.1.376). Genes: EXPH5 (F6R301), POGLUT2 (A0A5F7ZKX8)
  L-seryl-[EGF-like domain protein] + UDP-alpha-D-xylose = 3-O-(beta-D-xylosyl)-L-seryl-[EGF-like domain protein] + UDP + H(+) [RHEA:62016]
  L-seryl-[EGF-like domain protein] + UDP-alpha-D-glucose = 3-O-(beta-D-glucosyl)-L-seryl-[EGF-like domain protein] + UDP + H(+) [RHEA:58116]
Member: peptide-O-fucosyltransferase (EC 2.4.1.221). Genes: FUT10 (F6YP08), POFUT2 (F7G8X6)
  L-seryl-[protein] + GDP-beta-L-fucose = 3-O-(alpha-L-fucosyl)-L-seryl-[protein] + GDP + H(+) [RHEA:63644]
  L-threonyl-[protein] + GDP-beta-L-fucose = 3-O-(alpha-L-fucosyl)-L-threonyl-[protein] + GDP + H(+) [RHEA:70491]
Member: peptide-O-fucosyltransferase (EC 2.4.1.221). Genes: FUT10 (F6S9A3), FUT11 (F6SBQ9), POFUT2 (H9F8A0), POFUT1 (H9FS63)
  L-threonyl-[protein] + GDP-beta-L-fucose = 3-O-(alpha-L-fucosyl)-L-threonyl-[protein] + GDP + H(+) [RHEA:70491]
  L-seryl-[protein] + GDP-beta-L-fucose = 3-O-(alpha-L-fucosyl)-L-seryl-[protein] + GDP + H(+) [RHEA:63644]
Member: polyprenal reductase (EC 1.3.1.94); 3-oxo-5alpha-steroid 4-dehydrogenase (NADP(+)) (EC 1.3.1.22). Genes: SRD5A3 (F6R6P8)
  a di-trans,poly-cis-dolichal + NADP(+) = a di-trans,poly-cis-polyprenal + NADPH + H(+) [RHEA:80727]
  17beta-hydroxy-5alpha-androstan-3-one + NADP(+) = testosterone + NADPH + H(+) [RHEA:50820]
  androst-4-ene-3,17-dione + NADPH + H(+) = 5alpha-androstan-3,17-dione + NADP(+) [RHEA:50816]
  a 3-oxo-5alpha-steroid + NADP(+) = a 3-oxo-Delta(4)-steroid + NADPH + H(+) [RHEA:54384]
Member: polyprenal reductase (EC 1.3.1.94); 3-oxo-5alpha-steroid 4-dehydrogenase (NADP(+)) (EC 1.3.1.22). Genes: SRD5A3 (A0A5F8ACS8)
  a di-trans,poly-cis-dolichal + NADP(+) = a di-trans,poly-cis-polyprenal + NADPH + H(+) [RHEA:80727]
  17beta-hydroxy-5alpha-androstan-3-one + NADP(+) = testosterone + NADPH + H(+) [RHEA:50820]
  a 3-oxo-5alpha-steroid + NADP(+) = a 3-oxo-Delta(4)-steroid + NADPH + H(+) [RHEA:54384]
Member: polyprenal reductase (EC 1.3.1.94); 3-oxo-5alpha-steroid 4-dehydrogenase (NADP(+)) (EC 1.3.1.22). Genes: SRD5A3 (A0A5F8A3U7)
  a di-trans,poly-cis-dolichal + NADP(+) = a di-trans,poly-cis-polyprenal + NADPH + H(+) [RHEA:80727]
  a 3-oxo-5alpha-steroid + NADP(+) = a 3-oxo-Delta(4)-steroid + NADPH + H(+) [RHEA:54384]
  17beta-hydroxy-5alpha-androstan-3-one + NADP(+) = testosterone + NADPH + H(+) [RHEA:50820]
  androst-4-ene-3,17-dione + NADPH + H(+) = 5alpha-androstan-3,17-dione + NADP(+) [RHEA:50816]
Other members. Genes: TUSC3 (F6Q3S0), ALG9 (F6QIQ1), RPN2 (F6R0I5), TMTC3 (F6VRM2), OGT (F6VUZ2), TMTC4 (F6YJK8), GALNT1 (F6YR98), ALG8 (F7A881), TMTC1 (F7AG29), MAGT1 (F7BQR9), DPM2 (F7CLZ5), DDOST (F7EWE3), POGLUT1 (F7GYD9), RPN1 (F7HFE5), OSTC (F7HMY1), DAD1 (G7MX20), GALNT18 (G7NDX0), MGAT5 (H9ENX1), KTELC1 (H9ESH8), GALNTL4 (H9ET72), ALG2 (H9EWC1), KDELC2 (H9FA44), FUT10 (H9FE62), GALNTL6 (H9FJG4), FUT9 (H9FNX5), TMTC2 (H9FQL1), B4GALT4 (H9G188), B4GALT6 (H9G1X4), POMGNT1 (H9YWV5), B4GALT3 (H9YZI1), B3GNT1 (H9YZK0), MGAT1 (H9Z933), FUT8 (I0FGG9), GALNT2 (I0FJ98), WBSCR17 (I0FU76), C3orf39 (I0FVT0), EXT1 (I2CWM8), LOC715641 (A0A1D5Q0X8), B4GALT7 (A0A1D5QQ52), SRD5A3 (A0A5F7ZCE1), GALNT13 (A0A5F7ZY03), NDUFA9 (A0A5F7ZYA7), B4GALT1 (A0A5F7ZZT3), C1GALT1 (A0A5F8A1F9), GALNT7 (A0A5F8A806), NUS1 (A0A5F8AD50), POGLUT2 (A0A5F8AG65), STT3A (A0ACM8QR66), GALNT11 (A0ACM8QSZ9), POFUT1 (A0ACM8R0M5), ALG11 (A0ACM8RA13), DPM1 (A0ACM8RAR9)

Pathway: protein glycosylation (protein modification) in Macaca mulatta.
